Lipoprotein biosynthesis (diacylglyceryl transfer) in Labrys okinawensis

Class: Protein modification. Proteins placed by automatic annotation (unreviewed entries).

Member: phosphatidylglycerol--prolipoprotein diacylglyceryl transferase (EC 2.5.1.145). Genes: lgt (C5L14_08665, A0A2S9QF43)
  L-cysteinyl-[prolipoprotein] + a 1,2-diacyl-sn-glycero-3-phospho-(1'-sn-glycerol) = an S-1,2-diacyl-sn-glyceryl-L-cysteinyl-[prolipoprotein] + sn-glycerol 1-phosphate + H(+) [RHEA:56712]
